# Cationic antimicrobial peptide (CAMP) resistance - Phyllobacterium meliloti
KEGG pathway pmel01503
Organism: Phyllobacterium meliloti (Prokaryotes > Bacteria > Alphaproteobacteria > Phyllobacterium)
Derived from the reference map by orthology, which does not show that the pathway is active here.
Only part of this genome's gene assignments is listed here.
Class: Human Diseases > Drug resistance: antimicrobial

Cationic antimicrobial peptides (CAMPs) play an important role in host defense against microbial infection and are key components of the innate immune response. These are found among all classes of life ranging from prokaryotes to humans. In addition to the natural peptides, thousands of synthetic variants have been produced. CAMPs weaken the integrity of the bacterial inner and outer membranes and subsequently kill bacterial cells. On the other hand, bacteria have developed a number of mechanisms against CAMPs. These resistance mechanisms include decreased affinity to CAMPs by substitution of anionic cell surface constituents with cationic molecules; biosynthesis and crosslinking of cell envelope components; external trapping mechanisms that bind or neutralize the CAMPs by direct secretion of proteins, or the release of CAMPs binding molecules from the host cell surface; membrane efflux pumps; and production of peptidases.

Interactions and regulation (reference wiring, genes placed by orthology)
* Key: -> activation, -| inhibition, => induced expression, =| repressed expression, --- binding, -+- dissociation, ..> indirect effect, -/- lost interaction, ... state change.
* LLE53_005835 [acrA] group (LLE53_005835 [acrA], LLE53_008105 [acrA], LLE53_014515 [acrA], LLE53_022510 [acrA], LLE53_024015 [acrA]) --- LLE53_005840 [acrB] group (LLE53_005840 [acrB], LLE53_008100 [acrB], LLE53_014510 [acrB], LLE53_022515 [acrB], LLE53_024020 [acrB])
* the complex of LLE53_005835 [acrA] group + LLE53_005840 [acrB] group --- LLE53_004825 [tolC]/LLE53_010600 [tolC]
* lpxA -> KDO2-lipid A

Genes
* lpxA (LLE53_006695): UDP-N-acetylglucosamine acyltransferase [K00677; EC 2.3.1.129]
* LLE53_005225: N-acetylmuramoyl-L-alanine amidase [K01448; EC 3.5.1.28]
* LLE53_005835: efflux RND transporter periplasmic adaptor subunit [K03585]
* LLE53_008105: efflux RND transporter periplasmic adaptor subunit [K03585]
* LLE53_014515: efflux RND transporter periplasmic adaptor subunit [K03585]
* LLE53_022510: efflux RND transporter periplasmic adaptor subunit [K03585]
* LLE53_024015: efflux RND transporter periplasmic adaptor subunit [K03585]
* LLE53_004825: TolC family outer membrane protein [K12340]
* LLE53_010600: TolC family outer membrane protein [K12340]
* LLE53_006095: EamA family transporter [K12962]
* LLE53_005840: efflux RND transporter permease subunit [K18138]
* LLE53_008100: efflux RND transporter permease subunit [K18138]
* LLE53_014510: efflux RND transporter permease subunit [K18138]
* LLE53_022515: efflux RND transporter permease subunit [K18138]
* LLE53_024020: multidrug efflux RND transporter permease subunit [K18138]
